Pyridoxal 5'-phosphate salvage in Candidatus Filomicrobium marinum

Class: Cofactor metabolism. Proteins placed by automatic annotation (unreviewed entries).

Sub-pathway: pyridoxal 5'-phosphate from pyridoxine 5'-phosphate
Step 1 of 1: pyridoxal 5'-phosphate synthase (EC 1.4.3.5). Genes: pdxH (YBN1229_v1_2344, A0A0D6JG86)
  pyridoxine 5'-phosphate + O2 = pyridoxal 5'-phosphate + H2O2 [RHEA:15149]
  pyridoxamine 5'-phosphate + O2 + H2O = pyridoxal 5'-phosphate + H2O2 + NH4(+) [RHEA:15817]
